Organism: Tenacibaculum gallaicum. Proteins placed by automatic annotation (unreviewed entries).

Sub-pathway: L-proline from L-glutamate 5-semialdehyde
Step 1 of 1: pyrroline-5-carboxylate reductase (EC 1.5.1.2). Genes: proC (C7448_11147, A0A3E0HFD6)
  L-proline + NAD(+) = (S)-1-pyrroline-5-carboxylate + NADH + 2 H(+) [RHEA:14105]
  L-proline + NADP(+) = (S)-1-pyrroline-5-carboxylate + NADPH + 2 H(+) [RHEA:14109]

Not placed at a step:
Other members. Genes: C7448_103130 (A0A3E0I0Z6)

Pathway: L-proline biosynthesis (amino-acid biosynthesis) in Tenacibaculum gallaicum.
